Sulfur metabolism in Aeromonas simiae CIP 107798
Subsystem of EMBL GEMs Aeromonas simiae CIP 107798, a genome-scale metabolic model of Aeromonas simiae CIP 107798. It holds 5 reactions and 3 genes.
The model file names no subsystems; reactions are grouped by the subsystem or pathway that their identifiers have in BiGG, VMH, KEGG or MetaCyc, so a group may be only a fragment of its pathway.

- Reduced FMN + O2 + Taurine => Aminoacetaldehyde + FMN + H+ + H2O + Sulfite in the cytosol. FMNH2 dependent monooxygenase, no gene assigned.
- Aminoacetaldehyde + H2O + NAD+ => Glycine + 2 H+ + NADH in the cytosol. Aminoacetaldehyde oxidation, encoded by WP_042047283.1.
- 5 H+ + 3 NADPH + Sulfite => 3 H2O + Hydrogen sulfide + 3 NADP+ in the cytosol. Sulfite reductase (NADPH2) (EC 1.8.1.2), encoded by WP_042048720.1 and WP_042048721.1.
- 2 Reduced glutathione + Thiosulfate <=> Oxidized glutathione + Hydrogen sulfide + Sulfite in the cytosol. Thiosulfate Reductase (EC 2.8.1.3), no gene assigned.
- 3 H2O + 3 NADP+ + Methanethiol <=> 4 H+ + Methanesulfonate + 3 NADPH in the cytosol. Metanesulfonate reductase  NADPH2 (EC 1.8.2.2), no gene assigned.